Glycogen biosynthesis in Xylanimonas protaetiae

Class: Glycan biosynthesis. Proteins placed by automatic annotation (unreviewed entries).

Member: glucose-1-phosphate adenylyltransferase (EC 2.7.7.27). Genes: glgC (ET471_12840, A0A4P6F4E8)
  alpha-D-glucose 1-phosphate + ATP + H(+) = ADP-alpha-D-glucose + diphosphate [RHEA:12120]
Other members. Genes: glgB (ET471_00595, A0A4P6F0W4)
